Inflorescence development

Organism: Oryza meyeriana var. granulata
Source: Plant Reactome R-OGR-8934088; GO: inflorescence development (GO:0010229)

Inferred computationally, by protein orthology, from the curated rice pathway; names of forms and residue numbers follow that pathway's proteins.

Parent pathway: Reproductive structure development
Child pathways:
- Long day regulated expression of florigens
- Short day regulated expression of florigens
- Transition from vegetative to reproductive shoot apical meristem

Genes (sub-pathways included) (145): GrLcomp100397_c0_seq1, GrLcomp100397_c0_seq2, GrLcomp101218_c1_seq1, GrLcomp101227_c0_seq1, GrLcomp101876_c1_seq1, GrLcomp102176_c0_seq1, GrLcomp102176_c0_seq2, GrLcomp102424_c0_seq1, GrLcomp102424_c0_seq10, GrLcomp102424_c0_seq11, GrLcomp102424_c0_seq12, GrLcomp102424_c0_seq13, GrLcomp102424_c0_seq14, GrLcomp102424_c0_seq15, GrLcomp102424_c0_seq16, GrLcomp102424_c0_seq17, GrLcomp102424_c0_seq18, GrLcomp102424_c0_seq2, GrLcomp102424_c0_seq3, GrLcomp102424_c0_seq4, GrLcomp102424_c0_seq5, GrLcomp102424_c0_seq6, GrLcomp102424_c0_seq7, GrLcomp102424_c0_seq8, GrLcomp102424_c0_seq9, GrLcomp102442_c0_seq1, GrLcomp102444_c0_seq1, GrLcomp103588_c0_seq1, GrLcomp103764_c0_seq1, GrLcomp103764_c0_seq2, GrLcomp103869_c0_seq13, GrLcomp103869_c0_seq14, GrLcomp103869_c0_seq19, GrLcomp103869_c0_seq2, GrLcomp103869_c0_seq20, GrLcomp103869_c0_seq22, GrLcomp103869_c0_seq24, GrLcomp103869_c0_seq25, GrLcomp103869_c0_seq30, GrLcomp103869_c0_seq7, GrLcomp103869_c0_seq8, GrLcomp104165_c0_seq1, GrLcomp104815_c0_seq1, GrLcomp105166_c1_seq1, GrLcomp105166_c1_seq2, GrLcomp105261_c0_seq1, GrLcomp105261_c0_seq2, GrLcomp106480_c0_seq1, GrLcomp106480_c0_seq2, GrLcomp106480_c0_seq3, GrLcomp107728_c0_seq1, GrLcomp108325_c0_seq1, GrLcomp108325_c0_seq2, GrLcomp108839_c1_seq19, GrLcomp109521_c1_seq1, GrLcomp109521_c1_seq2, GrLcomp109521_c1_seq3, GrLcomp109521_c1_seq4, GrLcomp109556_c0_seq1, GrLcomp109998_c0_seq11, GrLcomp109998_c0_seq2, GrLcomp109998_c0_seq24, GrLcomp109998_c0_seq4, GrLcomp109998_c0_seq8, GrLcomp22525_c0_seq1, GrLcomp25303_c0_seq1, GrLcomp29697_c0_seq1, GrLcomp29697_c0_seq2, GrLcomp35745_c0_seq1, GrLcomp35745_c0_seq2, GrLcomp49489_c0_seq1, GrLcomp5933461_c0_seq1, GrLcomp61864_c0_seq1, GrLcomp61864_c0_seq2, GrLcomp64263_c0_seq1, GrLcomp66748_c0_seq1, GrLcomp66748_c0_seq2, GrLcomp67515_c0_seq1, GrLcomp74315_c0_seq1, GrLcomp7708_c0_seq1, GrLcomp82421_c0_seq2, GrLcomp82892_c0_seq2, GrLcomp83060_c0_seq1, GrLcomp83060_c0_seq2, GrLcomp84240_c0_seq1, GrLcomp84240_c0_seq2, GrLcomp84246_c0_seq2, GrLcomp85246_c0_seq1, GrLcomp85246_c0_seq2, GrLcomp87568_c0_seq1, GrLcomp87568_c0_seq2, GrLcomp87568_c0_seq3, GrLcomp87568_c0_seq4, GrLcomp87828_c0_seq1, GrLcomp87828_c0_seq2, GrLcomp87828_c0_seq3, GrLcomp88604_c0_seq1, GrLcomp89068_c0_seq1, GrLcomp89068_c0_seq2, GrLcomp90939_c0_seq1, GrLcomp90939_c0_seq2, GrLcomp91902_c0_seq1, GrLcomp91902_c0_seq2, GrLcomp91902_c0_seq3, GrLcomp91902_c0_seq4, GrLcomp91902_c0_seq5, GrLcomp91902_c0_seq6, GrLcomp92342_c0_seq1, GrLcomp92342_c0_seq2, GrLcomp94066_c0_seq1, GrLcomp94066_c0_seq2, GrLcomp94066_c0_seq3, GrLcomp94066_c0_seq4, GrLcomp94066_c0_seq5, GrLcomp94066_c0_seq6, GrLcomp94066_c0_seq7, GrLcomp94066_c0_seq8, GrLcomp94066_c0_seq9, GrLcomp94864_c0_seq1, GrLcomp94864_c0_seq2, GrLcomp95111_c0_seq2, GrLcomp96411_c0_seq1, GrLcomp96490_c0_seq1, GrLcomp97061_c0_seq1, GrLcomp97061_c0_seq2, GrLcomp97061_c0_seq3, GrLcomp97061_c0_seq4, GrLcomp97179_c0_seq1, GrLcomp97179_c0_seq2, GrLcomp97279_c0_seq1, GrLcomp97279_c0_seq2, GrLcomp97279_c0_seq3, GrLcomp97279_c0_seq5, GrLcomp97364_c0_seq1, GrLcomp97432_c0_seq1, GrLcomp97432_c0_seq2, GrLcomp97515_c0_seq1, GrLcomp98022_c0_seq1, GrLcomp99829_c0_seq1, GrLcomp99829_c0_seq11, GrLcomp99829_c0_seq4, GrLcomp99829_c0_seq5, GrLcomp99829_c0_seq6, GrLcomp99906_c0_seq1, GrLcomp99932_c0_seq1